A KEGG organism pathway
Organism: Terriglobus roseus (Prokaryotes > Bacteria > Acidobacteriota > Terriglobus)
The steps and any description are KEGG's general ones. This genome's genes are matched to them by orthology.

Reactions:
Daidzin => Daidzein. Daidzin + H2O <=> Daidzein + beta-D-Glucose (R13051, EC 3.2.1.21). Catalysed by beta-glucosidase: Terro_1096, Terro_1273, Terro_3041; beta-glucosidase: Terro_3834.
Genistin => Genistein. Genistin + H2O <=> Genistein + beta-D-Glucose (R13052, EC 3.2.1.21). Catalysed by beta-glucosidase: Terro_1096, Terro_1273, Terro_3041; beta-glucosidase: Terro_3834.
Isoquercitrin => Quercetin. Isoquercitrin + H2O <=> Quercetin + beta-D-Glucose (R13065, EC 3.2.1.21). Catalysed by beta-glucosidase: Terro_1096, Terro_1273, Terro_3041; beta-glucosidase: Terro_3834.
Naringenin 7-O-beta-D-glucoside => Naringenin. Naringenin 7-O-beta-D-glucoside + H2O <=> Naringenin + beta-D-Glucose (R13081, EC 3.2.1.21). Catalysed by beta-glucosidase: Terro_1096, Terro_1273, Terro_3041; beta-glucosidase: Terro_3834.

Name of this pathway: Degradation of flavonoids - Terriglobus roseus
KEGG pathway trs00946
Class: Metabolism > Biosynthesis of other secondary metabolites
